5-phospho-alpha-D-ribose 1-diphosphate biosynthesis in Falsigemmobacter intermedius

Class: Metabolic intermediate biosynthesis. Proteins placed by automatic annotation (unreviewed entries).

Sub-pathway: 5-phospho-alpha-D-ribose 1-diphosphate from D-ribose 5-phosphate (route I)
Step 1 of 1: ribose-phosphate diphosphokinase (EC 2.7.6.1). Genes: prs (EP867_12765, A0A3S4XPF5)
  D-ribose 5-phosphate + ATP = 5-phospho-alpha-D-ribose 1-diphosphate + AMP + H(+) [RHEA:15609]

Sub-pathway: 5-phospho-alpha-D-ribose 1-diphosphate from D-ribose 5-phosphate (route II)
Step 3 of 3: ribose 1,5-bisphosphate phosphokinase (EC 2.7.4.23). Genes: phnN (EP867_04135, A0A444MF31)
  alpha-D-ribose 1,5-bisphosphate + ATP = 5-phospho-alpha-D-ribose 1-diphosphate + ADP [RHEA:20109]

Not placed at a step:
Member: phosphopentomutase (EC 5.4.2.7). Genes: deoB (EP867_11280, A0A444MAT2)
  alpha-D-ribose 1-phosphate = D-ribose 5-phosphate [RHEA:18793]
  2-deoxy-alpha-D-ribose 1-phosphate = 2-deoxy-D-ribose 5-phosphate [RHEA:27658]
